Assembly of pre-replication complex

Organism: Sesamum indicum
Source: Plant Reactome R-SIN-9640882

Inferred computationally, by protein orthology, from the curated rice pathway; names of forms and residue numbers follow that pathway's proteins.

Part of: G1/S transition

Steps:

Step 1: Binding of ORC at replication origin
Equation: ATP + ORC1-6 + origin of replication -> Origin of replication:ORC1-6
Compartment: nucleoplasm
Where:
  ORC1-6 = complex of SIN_1009840, SIN_1011444, SIN_1004400, SIN_1018392, SIN_1014081, SIN_1018759
  Origin of replication:ORC1-6 = complex of ORC1-6, origin of replication

Genes (6): SIN_1004400, SIN_1009840, SIN_1011444, SIN_1014081, SIN_1018392, SIN_1018759